Pathway: Naphthalene degradation - Rahnella bonaserana
KEGG pathway rbon00626
Organism: Rahnella bonaserana (Prokaryotes > Bacteria > Enterobacteria > Rahnella)
Projected from a reference pathway through KEGG orthologs, so not all of it need apply to this organism.
Class: Metabolism > Xenobiotics biodegradation and metabolism

## Reactions
1-Hydroxymethylnaphthalene => 1-Naphthaldehyde. 1-Hydroxymethylnaphthalene + NAD+ <=> 1-Naphthaldehyde + NADH + H+ (R06917, EC 1.1.1.1). Catalysed by S-(hydroxymethyl)glutathione dehydrogenase / alcohol dehydrogenase: QNM34_07245; alcohol dehydrogenase: yiaY (QNM34_17605), fucO (QNM34_19575).
(2-Naphthyl)methanol => 2-Naphthaldehyde. (2-Naphthyl)methanol + NAD+ <=> 2-Naphthaldehyde + NADH + H+ (R06927, EC 1.1.1.1). Catalysed by S-(hydroxymethyl)glutathione dehydrogenase / alcohol dehydrogenase: QNM34_07245; alcohol dehydrogenase: yiaY, fucO.
